# Phenylalanine, tyrosine and tryptophan biosynthesis - Corynebacterium sp. SCR221107
KEGG pathway cors00400
Organism: Corynebacterium sp. SCR221107 (Prokaryotes > Bacteria > Actinomycetota > Corynebacterium)
Genes are placed on KEGG's reference pathway by orthology. The organism may not use every step.
Class: Metabolism > Amino acid metabolism

[Shikimate pathway, phosphoenolpyruvate + erythrose-4P => chorismate (module M00022, complete in this genome)]
1. Phosphoenolpyruvate + D-Erythrose 4-phosphate => 2-Dehydro-3-deoxy-D-arabino-heptonate 7-phosphate. Phosphoenolpyruvate + D-Erythrose 4-phosphate + H2O <=> 2-Dehydro-3-deoxy-D-arabino-heptonate 7-phosphate + Orthophosphate (R01826, EC 2.5.1.54). Catalysed by 3-deoxy-7-phosphoheptulonate synthase: PAB09_08950.
2. 2-Dehydro-3-deoxy-D-arabino-heptonate 7-phosphate => 3-Dehydroquinate. 2-Dehydro-3-deoxy-D-arabino-heptonate 7-phosphate <=> 3-Dehydroquinate + Orthophosphate (R03083, EC 4.2.3.4). Catalysed by 3-dehydroquinate synthase: aroB (PAB09_07535).
3. 3-Dehydroquinate <=> 3-Dehydroshikimate. 3-Dehydroquinate <=> 3-Dehydroshikimate + H2O (R03084, EC 4.2.1.10). Catalysed by 3-dehydroquinate dehydratase II: aroQ (PAB09_07530).
4. 3-Dehydroshikimate <=> Shikimate. Shikimate + NADP+ <=> 3-Dehydroshikimate + NADPH + H+ (R02413, EC 1.1.1.25). Catalysed by shikimate dehydrogenase: PAB09_05410.
5. Shikimate => Shikimate 3-phosphate. ATP + Shikimate <=> ADP + Shikimate 3-phosphate (R02412, EC 2.7.1.71). Catalysed by shikimate kinase: PAB09_07540.
6. Shikimate 3-phosphate <=> 5-O-(1-Carboxyvinyl)-3-phosphoshikimate. Phosphoenolpyruvate + Shikimate 3-phosphate <=> Orthophosphate + 5-O-(1-Carboxyvinyl)-3-phosphoshikimate (R03460, EC 2.5.1.19). Catalysed by 3-phosphoshikimate 1-carboxyvinyltransferase: aroA (PAB09_03225).
7. 5-O-(1-Carboxyvinyl)-3-phosphoshikimate => Chorismate. 5-O-(1-Carboxyvinyl)-3-phosphoshikimate <=> Chorismate + Orthophosphate (R01714, EC 4.2.3.5). Catalysed by chorismate synthase: aroC (PAB09_07545).

[Tryptophan biosynthesis, chorismate => tryptophan (module M00023, complete in this genome)]
1. Chorismate => Anthranilate. Chorismate + Ammonia <=> Anthranilate + Pyruvate + H2O (R00985, EC 4.1.3.27). Catalysed by anthranilate synthase component I: PAB09_13030; anthranilate synthase component II: PAB09_13035. Alternatively: Chorismate + L-Glutamine <=> Anthranilate + Pyruvate + L-Glutamate (R00986, EC 4.1.3.27). Catalysed by anthranilate synthase component I: PAB09_13030; anthranilate synthase component II: PAB09_13035.
2. Anthranilate <=> N-(5-Phospho-D-ribosyl)anthranilate. N-(5-Phospho-D-ribosyl)anthranilate + Diphosphate <=> Anthranilate + 5-Phospho-alpha-D-ribose 1-diphosphate (R01073, EC 2.4.2.18). Catalysed by anthranilate phosphoribosyltransferase: trpD (PAB09_13040).
3. N-(5-Phospho-D-ribosyl)anthranilate <=> 1-(2-Carboxyphenylamino)-1-deoxy-D-ribulose 5-phosphate (R03509, EC 5.3.1.24). Catalysed by indole-3-glycerol phosphate synthase / phosphoribosylanthranilate isomerase: trpCF (PAB09_13045); phosphoribosyl isomerase A: priA (PAB09_08635).
4. 1-(2-Carboxyphenylamino)-1-deoxy-D-ribulose 5-phosphate <=> Indoleglycerol phosphate. 1-(2-Carboxyphenylamino)-1-deoxy-D-ribulose 5-phosphate <=> Indoleglycerol phosphate + CO2 + H2O (R03508, EC 4.1.1.48). Catalysed by indole-3-glycerol phosphate synthase: trpC (PAB09_08610); indole-3-glycerol phosphate synthase / phosphoribosylanthranilate isomerase: trpCF.
5. Indoleglycerol phosphate <=> L-Tryptophan. L-Serine + Indoleglycerol phosphate <=> L-Tryptophan + D-Glyceraldehyde 3-phosphate + H2O (R02722, EC 4.2.1.20). Catalysed by tryptophan synthase alpha chain: trpA (PAB09_13055); tryptophan synthase beta chain: trpB (PAB09_13025), trpB (PAB09_13050).

[Phenylalanine biosynthesis, chorismate => phenylpyruvate => phenylalanine (module M00024, partly present)]
1. Chorismate <=> Prephenate (R01715, EC 5.4.99.5). Catalysed by chorismate mutase: PAB09_04345.
2. Prephenate => Phenylpyruvate. Prephenate <=> Phenylpyruvate + H2O + CO2 (R01373, EC 4.2.1.51). Catalysed by prephenate dehydratase: pheA (PAB09_12265).
3. Phenylpyruvate <=> L-Phenylalanine. L-Phenylalanine + 2-Oxoglutarate <=> Phenylpyruvate + L-Glutamate (R00694, EC 2.6.1.9). Catalysed by histidinol-phosphate aminotransferase: hisC (PAB09_00910), PAB09_08660, cobC (PAB09_09240).

[Tyrosine biosynthesis, chorismate => HPP => tyrosine (module M00025, partly present)]
1. Chorismate <=> Prephenate. Reaction R01715 (PAB09_04345), as in step 1 of module M00024.
2. Prephenate <=> 3-(4-Hydroxyphenyl)pyruvate. Prephenate + NAD+ <=> 3-(4-Hydroxyphenyl)pyruvate + CO2 + NADH + H+ (R01728, EC 1.3.1.12). Catalysed by prephenate dehydrogenase: PAB09_01020.
3. 3-(4-Hydroxyphenyl)pyruvate <=> L-Tyrosine. L-Tyrosine + 2-Oxoglutarate <=> 3-(4-Hydroxyphenyl)pyruvate + L-Glutamate (R00734, EC 2.6.1.9). Catalysed by histidinol-phosphate aminotransferase: hisC, PAB09_08660, cobC.

[Further reactions]
  L-Arogenate => L-Phenylalanine. L-Arogenate <=> L-Phenylalanine + H2O + CO2 (R00691, EC 4.2.1.51). Catalysed by prephenate dehydratase: pheA.
  Indoleglycerol phosphate <=> Indole. Indoleglycerol phosphate <=> Indole + D-Glyceraldehyde 3-phosphate (R02340, EC 4.2.1.20). Catalysed by tryptophan synthase alpha chain: trpA; tryptophan synthase beta chain: trpB.
  Indole => L-Tryptophan. L-Serine + Indole <=> L-Tryptophan + H2O (R00674, EC 4.2.1.20). Catalysed by tryptophan synthase alpha chain: trpA; tryptophan synthase beta chain: trpB.

[Modules complete in this genome]
  Shikimate pathway, phosphoenolpyruvate + erythrose-4P => chorismate (M00022)
  Tryptophan biosynthesis, chorismate => tryptophan (M00023)
